Organism: Phaeobacter italicus. Proteins placed by automatic annotation (unreviewed entries).

Member: 4-hydroxybenzoate polyprenyltransferase (EC 2.5.1.39). Genes: ubiA (NIT7321_01001, A0A0H5D0A0)
  all-trans-octaprenyl diphosphate + 4-hydroxybenzoate = 4-hydroxy-3-(all-trans-octaprenyl)benzoate + diphosphate [RHEA:27782]
Member: 2-methoxy-6-polyprenyl-1,4-benzoquinol methylase (EC 2.1.1.201); demethylmenaquinone methyltransferase (EC 2.1.1.163). Genes: ubiE_2 (NIT7321_03682, A0A0H5D6L7)
  a 2-methoxy-6-(all-trans-polyprenyl)benzene-1,4-diol + S-adenosyl-L-methionine = a 5-methoxy-2-methyl-3-(all-trans-polyprenyl)benzene-1,4-diol + S-adenosyl-L-homocysteine + H(+) [RHEA:28286]
  a 2-demethylmenaquinol + S-adenosyl-L-methionine = a menaquinol + S-adenosyl-L-homocysteine + H(+) [RHEA:42640]
Member: 3-demethylubiquinol 3-O-methyltransferase (EC 2.1.1.64); 2-polyprenyl-6-hydroxyphenol methylase (EC 2.1.1.222). Genes: ubiG (NIT7321_03615, A0A0H5DJA6)
  a 3-demethylubiquinol + S-adenosyl-L-methionine = a ubiquinol + S-adenosyl-L-homocysteine + H(+) [RHEA:44380]
  a 3-(all-trans-polyprenyl)benzene-1,2-diol + S-adenosyl-L-methionine = a 2-methoxy-6-(all-trans-polyprenyl)phenol + S-adenosyl-L-homocysteine + H(+) [RHEA:31411]
Other members. Genes: ubiF (NIT7321_01371, A0A0H5D049), ubiB_2 (NIT7321_03681, A0A0H5D6T8), ubiH (NIT7321_03423, A0A0H5DJ68)

Pathway: ubiquinone biosynthesis (cofactor biosynthesis) in Phaeobacter italicus.
